Reactions without an EC number in the metabolic network misc_iNJ661m of Mycobacterium tuberculosis (strain ATCC 25618 / H37Rv) (part 2 of 2)

- Fatty acid synthase n C181 (FAS181): hexadecanoate + malonyl-CoA + 3 NADPH + 4 H(+) + O2 => CoA + (9Z)-octadecenoate + 3 NADP(+) + CO2 + 3 H2O [cytoplasm]. Genes: inhA and fas and pks15 and fabG2
- Fatty acid synthase n C240 lumped reaction (FAS240_L): 3 malonyl-CoA + 6 NADPH + octadecanoate => Tetracosanoate n C240 + 3 CoA + 6 NADP(+) + 3 CO2 + 3 H2O [cytoplasm]. Genes: inhA and fas and pks15 and fabG2
- Fatty acid synthase n C260 (FAS260): malonyl-CoA + Tetracosanoate n C240 + 2 NADPH => CoA + 2 NADP(+) + CO2 + hexacosanoate + H2O [cytoplasm]. Genes: inhA and fas and pks15 and fabG2
- FCLT2 (FCLT2): protoporphyrin IX + Iron(II) mycobactin T => heme b + a mycobactin [cytoplasm]
- FORMCOAL (FORMCOAL): diphosphate + AMP + formyl-CoA <=> CoA + ATP + formate [cytoplasm]
- (HSDx): NADH + L-aspartate 4-semialdehyde <=> NAD(+) + L-Homoserine [cytoplasm]. Genes: thrA
- (HEX1): ATP + D-Glucose => ADP + D-glucose 6-phosphate [cytoplasm]. Genes: Rv0650
- (ACOTA): N-acetyl-L-glutamate 5-semialdehyde + L-Glutamate <=> 2-oxoglutarate + N(2)-acetyl-L-ornithine [cytoplasm]. Genes: argD
- (METAT): ATP + L-Methionine + H2O => diphosphate + S-adenosyl-L-methionine + phosphate [cytoplasm]. Genes: metK
- (MALT): D-maltose + H2O => 2 D-Glucose [cytoplasm]. Genes: aglA
- (METSOXR2): Thioredoxin + L-methionine-R-sulfoxide => [thioredoxin]-disulfide + L-Methionine + H2O [cytoplasm]. Genes: msrB
- (TAS): 3 Decaprenylphosphoryl-beta-D-arabinofuranose + D-Arabinose => 3 trans,octa-cis-decaprenyl phosphate + tetra-arabinofuranoside [cytoplasm]
- (TRPTA): 2-oxoglutarate + L-Tryptophan <=> indole-3-pyruvate + L-Glutamate [cytoplasm]
- (LEUTA): 2-oxoglutarate + L-Leucine <=> 4-methyl-2-oxopentanoate + L-Glutamate [cytoplasm]. Genes: ilvE
- (THFGLUS): (6S)-5,6,7,8-tetrahydrofolate + ATP + L-Glutamate <=> ADP + THF-L-glutamate + phosphate [cytoplasm]. Genes: folC
- (GF6PTAr): beta-D-fructose 6-phosphate + L-Glutamine <=> alpha-D-glucosamine 6-phosphate + L-Glutamate [cytoplasm]. Genes: glmS
- (PPGKr): D-glucose 6-phosphate + H2O <=> phosphate + D-Glucose [cytoplasm]. Genes: ppgK
- (NADS2): deamido-NAD(+) + ATP + L-Glutamine + H2O => diphosphate + NAD(+) + AMP + L-Glutamate [cytoplasm]. Genes: nadE
- (PHETA1): 2-oxoglutarate + L-Phenylalanine <=> 3-phenylpyruvate + L-Glutamate [cytoplasm]
- (ARGDC): L-Arginine => CO2 + agmatine [cytoplasm]. Genes: Rv2531c
- (ADCS): chorismate + L-Glutamine => 4-amino-4-deoxychorismate + L-Glutamate [cytoplasm]. Genes: Rv1005c and trpG
- (PRFGS): N(2)-formyl-N(1)-(5-phospho-beta-D-ribosyl)glycinamide + ATP + L-Glutamine + H2O => ADP + 2-formamido-N(1)-(5-O-phospho-beta-D-ribosyl)acetamidine + phosphate + L-Glutamate [cytoplasm]. Genes: purL and purQ
- (GLYCK): ATP + (R)-Glycerate => ADP + (2R)-3-phosphoglycerate [cytoplasm]. Genes: Rv2205c
- (UAMAGS): ATP + UDP-N-acetyl-alpha-D-muramoyl-L-alanine + D-Glutamate => ADP + UDP-N-acetyl-alpha-D-muramoyl-L-alanyl-D-glutamate + phosphate [cytoplasm]. Genes: murD
- (FASm2401): 2 NADPH + Tri-methyl lignoceric acid + (S)-Methylmalonyl-CoA => CoA + 2 NADP(+) + CO2 + Penta-methyl hexacosanoate + H2O [cytoplasm]. Genes: mas
- (FASm2601): 2 NADPH + Penta-methyl hexacosanoate + (S)-Methylmalonyl-CoA => CoA + 2 NADP(+) + CO2 + Hexa-methyl octacosanoate + H2O [cytoplasm]. Genes: mas
- (MCONT): (2S,3R)-3-hydroxybutane-1,2,3-tricarboxylate <=> Methylcitrate [cytoplasm]. Genes: acn and prpD
- (FASm2802): 2 NADPH + Tetra-methyl hexacosanoate + (S)-Methylmalonyl-CoA => CoA + 2 NADP(+) + CO2 + Penta-methyl octacosanoate + H2O [cytoplasm]. Genes: mas
- (PANTS): ATP + beta-alanine + (R)-Pantoate => diphosphate + AMP + (R)-Pantothenate [cytoplasm]. Genes: panC
- (LDH_L): NADH + pyruvate <=> NAD(+) + L-Lactate [cytoplasm]. Genes: Rv0694
- (XYLK): ATP + D-Xylulose => ADP + D-Xylulose 5-phosphate [cytoplasm]. Genes: xylB
- (METSOXR1): Thioredoxin + L-Methionine Sulfoxide => [thioredoxin]-disulfide + L-Methionine + H2O [cytoplasm]. Genes: msrA
- (ASNN): L-Asparagine + H2O => NH4(+) + L-Aspartate [cytoplasm]. Genes: ansA
- (APATr): 3-oxopropanoate + L-Alanine <=> beta-alanine + pyruvate [cytoplasm]
- (HSERTA): acetyl-CoA + L-Homoserine <=> CoA + O Acetyl L homoserine [cytoplasm]. Genes: metA
- (GLUR): D-Glutamate <=> L-Glutamate [cytoplasm]. Genes: murI
- (ACGS): acetyl-CoA + L-Glutamate => CoA + N-acetyl-L-glutamate [cytoplasm]. Genes: argJ
- (PRASCS): (2S)-2-[5-amino-1-(5-phospho-beta-D-ribosyl)imidazole-4-carboxamido]succinate + ADP + phosphate <=> ATP + 5-amino-1-(5-phospho-D-ribosyl)imidazole-4-carboxylate + L-Aspartate [cytoplasm]. Genes: purC
- (GHMT2): (6S)-5,6,7,8-tetrahydrofolate + L-Serine => (6R)-5,10-methylene-5,6,7,8-tetrahydrofolate + glycine + H2O [cytoplasm]. Genes: glyA1 or glyA2
- (MI1PP): 1D-myo-Inositol 1-phosphate + H2O => myo-inositol + phosphate [cytoplasm]. Genes: impA or suhB
- (MCBTS2): (9Z)-octadecenoyl-CoA + (R)-3-hydroxybutanoate + ATP + salicylate + 2 O2 + 2 L-Lysine + L-Serine => ADP + CoA + a mycobactin + CO2 + phosphate + 5 H2O [cytoplasm]. Genes: mbtE and mbtA and mbtB and mbtG and mbtF and mbtC and mbtD
- (METOX1s): H2O2 + L-Methionine => L-Methionine Sulfoxide + H2O [cytoplasm]
- (UAMAS): UDP-N-acetyl-alpha-D-muramate + ATP + L-Alanine => ADP + UDP-N-acetyl-alpha-D-muramoyl-L-alanine + phosphate [cytoplasm]. Genes: murC
- (FUM): fumarate + H2O <=> L-Malate [cytoplasm]. Genes: fum
- (FASm340): 2 NADPH + Hepta-methyl dotriacontanoic acid (7 methyl branches) + (S)-Methylmalonyl-CoA => CoA + 2 NADP(+) + CO2 + Octa-methyl tetracontatricosanoic acid (C34:0, 8 methyl-branched carbons) + H2O [cytoplasm]. Genes: mas
- (ORNTAC): N-acetyl-L-glutamate + L-ornithine <=> N(2)-acetyl-L-ornithine + L-Glutamate [cytoplasm]. Genes: argJ
- (RBK): ATP + D-Ribose => ADP + alpha-D-ribofuranose 5-phosphate [cytoplasm]. Genes: rbsK
- (RBK_L1r): ADP + L-Ribulose 5-phosphate <=> ATP + L-Ribulose [cytoplasm]
- (DHORD5): MK-8 + (S)-Dihydroorotate => Menaquinol 8 + orotate [cytoplasm]. Genes: pyrD
- (TARTD): L-tartrate => oxaloacetate + H2O [cytoplasm]
- (IG3PS): 5-[(5-phospho-1-deoxy-D-ribulos-1-ylimino)methylamino]-1-(5-phospho-beta-D-ribosyl)imidazole-4-carboxamide + L-Glutamine => 5-amino-1-(5-phospho-beta-D-ribosyl)imidazole-4-carboxamide + D-erythro-1-(imidazol-4-yl)glycerol 3-phosphate + L-Glutamate [cytoplasm]. Genes: hisF
- (ALAALAr): ADP + D-alanyl-D-alanine + phosphate <=> ATP + 2 D-Alanine [cytoplasm]. Genes: ddlA
- (MI3PP): 1D-myo-Inositol-3-phosphate + H2O => myo-inositol + phosphate [cytoplasm]. Genes: impA
- (ASPTA): 2-oxoglutarate + L-Aspartate <=> oxaloacetate + L-Glutamate [cytoplasm]. Genes: aspC or aspB
- (FASm2202): 2 NADPH + Methyl arachidic acid + (S)-Methylmalonyl-CoA => CoA + 2 NADP(+) + CO2 + Di-methyl behenic acid + H2O [cytoplasm]. Genes: mas
- (ABTA): 2-oxoglutarate + 4-aminobutanoate => succinate semialdehyde + L-Glutamate [cytoplasm]. Genes: gabT or lat
- (HSDy): NADP(+) + L-Homoserine <=> NADPH + L-aspartate 4-semialdehyde [cytoplasm]. Genes: thrA
- (MME): (R)-Methylmalonyl-CoA <=> (S)-Methylmalonyl-CoA [cytoplasm]. Genes: far
- (AMPTASECG): L-cysteinylglycine + H2O => glycine + L-Cysteine [cytoplasm]. Genes: pepN
- (HAS): 5 Decaprenylphosphoryl-beta-D-arabinofuranose + D-Arabinose => 5 trans,octa-cis-decaprenyl phosphate + hexa-arabinofuranoside [cytoplasm]
- (GTMLT): glutathione + L-Alanine => L-cysteinylglycine + gamma-Glu-Ala [cytoplasm]. Genes: ggtA and ggtB
- (ASP1DC): L-Aspartate => CO2 + beta-alanine [cytoplasm]. Genes: panD
- (BTS2): (4R,5S)-dethiobiotin + L-Cysteine <=> biotin + L-Alanine [cytoplasm]. Genes: bioB
- (FASm2201): 2 NADPH + Tri-methyl behenic acid + (S)-Methylmalonyl-CoA => CoA + 2 NADP(+) + CO2 + Tri-methyl lignoceric acid + H2O [cytoplasm]. Genes: mas
- (CBPS): hydrogencarbonate + 2 ATP + L-Glutamine + H2O => 2 ADP + carbamoyl phosphate + phosphate + L-Glutamate [cytoplasm]. Genes: carA
- (UAAGLS2): ATP + UDP-N-acetyl-alpha-D-muramoyl-L-alanyl-D-glutamate + L-Lysine => ADP + UDP-N-acetylmuramoyl-L-alanyl-gamma-D-glutamyl-L-lysine + phosphate [cytoplasm]
- (HSK): ATP + L-Homoserine => ADP + O-phospho-L-homoserine [cytoplasm]. Genes: thrB
- (DAPDC): meso-2,6-Diaminoheptanedioate => CO2 + L-Lysine [cytoplasm]. Genes: lysA
- (GLUTRS): ATP + a tRNAglu + L-Glutamate => diphosphate + AMP + L-Glutamyl-tRNA(Glu) [cytoplasm]. Genes: gltS
- (CYSTL): L-Cystathionine + H2O => pyruvate + NH4(+) + L-Homocysteine [cytoplasm]. Genes: metC
- (PPNCL2): CTP + (R)-4'-phosphopantothenate + L-Cysteine => CMP + diphosphate + N-[(R)-4-phosphopantothenoyl]-L-cysteine [cytoplasm]. Genes: dfp
- (UGAGDS): ATP + UDP-N-glycolylmuramoyl-L-alanyl-D-glutamate + meso-2,6-Diaminoheptanedioate => ADP + UDP-N-glycolylmuramoyl-L-alanyl-D-gamma-glutamyl-meso-2,6-diaminopimelate + phosphate [cytoplasm]. Genes: murE
- (ASNS1): ATP + L-Aspartate + L-Glutamine + H2O => diphosphate + AMP + L-Asparagine + L-Glutamate [cytoplasm]. Genes: asnB
- (HSTPT): 3-(imidazol-4-yl)-2-oxopropyl phosphate + L-Glutamate => 2-oxoglutarate + L-histidinol phosphate [cytoplasm]. Genes: hisC1 or hisC2 or MTCY427.12c
- (ALATRS): ATP + a tRNAAla + L-Alanine => diphosphate + AMP + L-Alanyl-tRNA(Ala) [cytoplasm]. Genes: gltS
- (MDH): NADH + oxaloacetate <=> NAD(+) + L-Malate [cytoplasm]. Genes: mdh
- (FASm220): 2 NADPH + eicosanoate + (S)-Methylmalonyl-CoA => CoA + 2 NADP(+) + CO2 + Methyl behenic acid + H2O [cytoplasm]. Genes: mas
- (AOXSr): CoA + CO2 + (8S)-8-amino-7-oxononanoate <=> 6-carboxyhexanoyl-CoA + L-Alanine [cytoplasm]. Genes: bioF1 or bioF2
- (CYSTGL): L-Cystathionine + H2O => 2-oxobutanoate + NH4(+) + L-Cysteine [cytoplasm]
- (RBK_Dr): ADP + D-Ribulose 5-phosphate <=> ATP + D-Ribulose [cytoplasm]
- (HSST): succinyl-CoA + L-Homoserine => CoA + O-succinyl-L-homoserine [cytoplasm]
- (P5CRx): NADH + (S)-1-pyrroline-5-carboxylate => NAD(+) + L-Proline [cytoplasm]. Genes: proC
- (DPR): NADPH + 2-dehydropantoate => NADP(+) + (R)-Pantoate [cytoplasm]. Genes: Rv2573
- (MHPGLUT): 5-methyltetrahydropteroyltri-L-glutamate + L-Homocysteine => tetrahydropteroyltri-L-glutamate + L-Methionine [cytoplasm]. Genes: metE
- (FASm260): 2 NADPH + Dimethyl lignoceric acid + (S)-Methylmalonyl-CoA => CoA + 2 NADP(+) + CO2 + Tri-methyl hexacosanoate + H2O [cytoplasm]. Genes: mas
- (UGMAGS): UDP-N-glycolylmuramoyl-L-alanine + ATP + D-Glutamate => ADP + UDP-N-glycolylmuramoyl-L-alanyl-D-glutamate + phosphate [cytoplasm]. Genes: murD
- (ARABF): 12 D-Arabinose + 8 mannose-capped-hexa-arabinofuranoside + 12 tetra-arabinofuranoside => Arabinan complex (Mtb) + 32 H2O [cytoplasm]
- (CIGAMS): ATP + 1D-myo-inositol 2-amino-2-deoxy-alpha-D-glucopyranoside + L-Cysteine => diphosphate + AMP + 1D-myo-inositol 2-(L-cysteinylamino)-2-deoxy-alpha-D-glucopyranoside [cytoplasm]. Genes: mshC
- (GLUCYS): ATP + L-Cysteine + L-Glutamate => ADP + gamma-L-glutamyl-L-cysteine + phosphate [cytoplasm]. Genes: gshA
- (MCBTS): (9Z)-octadecenoyl-CoA + (R)-3-hydroxybutanoate + ATP + salicylate + 2 O2 + 2 L-Lysine + L-Threonine => ADP + CoA + CO2 + Mycobactin S + phosphate + 5 H2O [cytoplasm]. Genes: mbtE and mbtA and mbtB and mbtG and mbtF and mbtC and mbtD
- (GLU5K): ATP + L-Glutamate => ADP + L-glutamyl 5-phosphate [cytoplasm]. Genes: proB
- (ADSS): IMP + GTP + L-Aspartate => GDP + N6-(1,2-Dicarboxyethyl)-AMP + phosphate [cytoplasm]. Genes: purA
- (MCBTS3): 2 octanoyl-CoA + 2 (R)-3-hydroxybutanoate + 4 NADP(+) + 2 ATP + 2 salicylate + 7 O2 + 4 L-Lysine + 2 L-Serine => 2 ADP + 2 CoA + 4 NADPH + 2 CO2 + 2 Carboxymycobactin T (R=8 carbon, final carbon is carboxyl group) + 2 phosphate + 10 H2O [cytoplasm]. Genes: mbtE and mbtA and mbtB and mbtG and mbtF and mbtC and mbtD
- (INSH): inosine + H2O => hypoxanthine + D-Ribose [cytoplasm]. Genes: iunH
- (PREPTHS): 2 malonyl-CoA + 10 NADPH + Eicosanoyl-ACP (n-C20:0) + 2 (S)-Methylmalonyl-CoA => 4 CoA + 10 NADP(+) + 2 CO2 + Phthiocerol precursor bound ACP + 5 H2O [cytoplasm]. Genes: ppsA and ppsB and ppsC and ppsD and ppsE
- (TRPS1): (1S,2R)-1-C-(indol-3-yl)glycerol 3-phosphate + L-Serine => glyceraldehyde 3-phosphate + L-Tryptophan + H2O [cytoplasm]. Genes: trpA and trpB
- (GLUPRT): 5-phospho-alpha-D-ribose 1-diphosphate + L-Glutamine + H2O => diphosphate + 5-phospho-beta-D-ribosylamine + L-Glutamate [cytoplasm]. Genes: hisH or purF
- (MALS): acetyl-CoA + glyoxylate + H2O => CoA + L-Malate [cytoplasm]. Genes: glcB
- (TKT1): alpha-D-ribofuranose 5-phosphate + D-Xylulose 5-phosphate <=> glyceraldehyde 3-phosphate + D-sedoheptulose 7-phosphate [cytoplasm]. Genes: tkt
- (TYRTA): 2-oxoglutarate + L-Tyrosine <=> 3-(4-hydroxyphenyl)pyruvate + L-Glutamate [cytoplasm]
- (GLUDC): L-Glutamate => CO2 + 4-aminobutanoate [cytoplasm]. Genes: gadB
- (L_LACD2): ubiquinone-8 + L-Lactate => ubiquinol-8 + pyruvate [cytoplasm]. Genes: lldD2
- (ADCYRS): 4 ATP + adenosylcob(III)yrinate a,c-diamide + 4 L-Glutamine + 4 H2O => 4 ADP + adenosylcob(III)yrate + 4 phosphate + 4 L-Glutamate [cytoplasm]. Genes: cobB or (cobQ1 and cobQ2)
- (THRD_Lr): 2-oxobutanoate + NH4(+) <=> L-Threonine [cytoplasm]. Genes: ilvA
- (FASm1801): Methyl stearate + 2 NADPH + (S)-Methylmalonyl-CoA => CoA + 2 NADP(+) + CO2 + Di-methyl arachic acid + H2O [cytoplasm]. Genes: pks17 and pks8
- (FASm2002): 2 NADPH + octadecanoate + (S)-Methylmalonyl-CoA => CoA + 2 NADP(+) + CO2 + Methyl arachidic acid + H2O [cytoplasm]. Genes: pks17 and pks8
- (ARGDr): NH4(+) + L-Citrulline <=> L-Arginine + H2O [cytoplasm]. Genes: arcA
- (OPAH): ADP + phosphate + L-Glutamate <=> ATP + 5-oxo-L-proline + 2 H2O [cytoplasm]. Genes: oplA
- (DHORD2/DHORD3): ubiquinol-8 + orotate <=> ubiquinone-8 + (S)-Dihydroorotate [cytoplasm]. Genes: pyrD
- (MCS): propanoyl-CoA + oxaloacetate + H2O => CoA + Methylcitrate [cytoplasm]. Genes: prpC
- (KARA1i): NADPH + (S)-2-Acetolactate => NADP(+) + (2R)-2,3-dihydroxy-3-methylbutanoate [cytoplasm]. Genes: ilvC
- (FASm2402): 2 NADPH + Di-methyl behenic acid + (S)-Methylmalonyl-CoA => CoA + 2 NADP(+) + CO2 + Tri-methyl lignoceric acid + H2O [cytoplasm]. Genes: mas
- (METOX2s): H2O2 + L-Methionine => L-methionine-R-sulfoxide + H2O [cytoplasm]
- (DAPE): (2S,6S)-2,6-diaminopimelate <=> meso-2,6-Diaminoheptanedioate [cytoplasm]. Genes: dapF
- (PPNCL3): ATP + (R)-4'-phosphopantothenate + L-Cysteine => diphosphate + AMP + N-[(R)-4-phosphopantothenoyl]-L-cysteine [cytoplasm]. Genes: dfp
- (SAMREGEN): 2 NH4(+) + 2 S-Adenosyl-4-methylthio-2-oxobutanoate => 2 S-adenosyl-L-methionine + O2 [cytoplasm]
- (PMCOAS): 4 acetyl-CoA + H2O => 3 CoA + CO2 + H(+) + 6-carboxyhexanoyl-CoA [cytoplasm]
- (DB4PS): D-Ribulose 5-phosphate => 2-hydroxy-3-oxobutyl phosphate + formate [cytoplasm]
- (SHSL1r): succinate + L-Cystathionine <=> O-succinyl-L-homoserine + L-Cysteine [cytoplasm]. Genes: metB and metZ
- (CMLDC): 2-Carboxy-2-5-dihydro-5-oxofuran-2-acetate => CO2 + (4,5-dihydro-5-oxofuran-2-yl)-acetate [cytoplasm]. Genes: Rv0771
- (ANS): chorismate + L-Glutamine => anthranilate + pyruvate + L-Glutamate [cytoplasm]. Genes: trpE or Rv2859c
- (PPCOAC): hydrogencarbonate + propanoyl-CoA + ATP => ADP + phosphate + (S)-Methylmalonyl-CoA [cytoplasm]. Genes: (accA1 and accD6) or (accA3 and accD2) or (accD1 and accA2) or (accD2 and accA2)
- (SELCYSLY): L-1,4-dithiothreitol + L-selenocysteine => (4R,5R)-1,2-dithiane-4,5-diol + hydrogenselenide + L-Alanine [cytoplasm]. Genes: csd
- (LACZ): lactose + H2O => alpha-D-galactose + D-Glucose [cytoplasm]
- (OHPBAT): 2-oxoglutarate + 4-(phosphooxy)-L-threonine <=> (R)-3-hydroxy-2-oxo-4-phosphooxybutanoate + L-Glutamate [cytoplasm]. Genes: serC
- (L_LACD): 2 Ferricytochrome c + L-Lactate => pyruvate + 2 Ferrocytochrome [cytoplasm]. Genes: Rv0694
- (PHYCBOXL): L-Phenylalanine => CO2 + 2-phenylethylamine [cytoplasm]. Genes: Rv2531c
- (PSSA160): 1,2-dihexadecanoyl-sn-glycero-3-CDP + L-Serine => CMP + Phosphatidylserine (dihexadecanoyl, n-C16:0) [cytoplasm]. Genes: pssA
- (GLUDx): NADH + 2-oxoglutarate + NH4(+) <=> NAD(+) + L-Glutamate + H2O [cytoplasm]. Genes: gdh
- (ASPCT): carbamoyl phosphate + L-Aspartate => N-carbamoyl-L-aspartate + phosphate [cytoplasm]. Genes: pyrB
- (HISTD): L-histidinol + 2 NAD(+) + H2O => 2 NADH + L-Histidine [cytoplasm]. Genes: hisD
- (ASPK): ADP + 4-phospho-L-aspartate <=> ATP + L-Aspartate [cytoplasm]. Genes: ask
- (PPNCL): CTP + (R)-4'-phosphopantothenate + L-Cysteine => CDP + N-[(R)-4-phosphopantothenoyl]-L-cysteine + phosphate [cytoplasm]. Genes: dfp
- (ARABI): D-Arabinose <=> D-Ribulose [cytoplasm]
- (CTPS2): UTP + ATP + L-Glutamine + H2O => CTP + ADP + phosphate + L-Glutamate [cytoplasm]. Genes: pyrG
- (RPE): D-Ribulose 5-phosphate <=> D-Xylulose 5-phosphate [cytoplasm]. Genes: rpe
- (ME1): NAD(+) + L-Malate => NADH + CO2 + pyruvate [cytoplasm]. Genes: mez
- (GGLUCT2): gamma-Glu-Ala => 5-oxo-L-proline + L-Alanine [cytoplasm]
- (FASm320): 2 NADPH + Hexa-methyl triacontanoic acid (C30:0, plus 6 methyl branches) + (S)-Methylmalonyl-CoA => CoA + 2 NADP(+) + CO2 + Hepta-methyl dotriacontanoic acid (7 methyl branches) + H2O [cytoplasm]. Genes: mas
- (ILETA): 3-methyl-2-oxopentanoate + L-Glutamate <=> 2-oxoglutarate + L-Isoleucine [cytoplasm]. Genes: ilvE
- (P5CD): (S)-1-pyrroline-5-carboxylate + NAD(+) + 2 H2O => NADH + L-Glutamate [cytoplasm]. Genes: rocA
- (PSERT): 3-phosphooxypyruvate + L-Glutamate => 2-oxoglutarate + O-Phospho-L-serine [cytoplasm]. Genes: serC
- (CYSTS): L-Homocysteine + L-Serine => L-Cystathionine + H2O [cytoplasm]. Genes: cbs
- (UGMAS): ATP + UDP-N-glycolylmuramate + L-Alanine => ADP + UDP-N-glycolylmuramoyl-L-alanine + phosphate [cytoplasm]. Genes: murC
- (FCLPA): L-fuculose 1-phosphate <=> dihydroxyacetone phosphate + L-Lactaldehyde [cytoplasm]. Genes: fucA
- (ARGSL): Argininosuccinic acid <=> fumarate + L-Arginine [cytoplasm]. Genes: argH
- (THZSN): 1-deoxy-D-xylulose + L-Cysteine + L-Tyrosine => 4-hydroxybenzyl alcohol + CO2 + pyruvate + NH4(+) + 5-(2-hydroxyethyl)-4-methylthiazole + H2O [cytoplasm]. Genes: thiG
- (FASm2801): 2 NADPH + Hexa-methyl octacosanoate + (S)-Methylmalonyl-CoA => CoA + 2 NADP(+) + CO2 + Hepta-methyl triacontanoic acid (C30:0, plus 7 methyl branches) + H2O [cytoplasm]. Genes: mas
- (FASm300): 2 NADPH + Penta-methyl octacosanoate + (S)-Methylmalonyl-CoA => CoA + 2 NADP(+) + CO2 + Hexa-methyl triacontanoic acid (C30:0, plus 6 methyl branches) + H2O [cytoplasm]. Genes: mas
- (FASm3001): 2 NADPH + Hepta-methyl triacontanoic acid (C30:0, plus 7 methyl branches) + (S)-Methylmalonyl-CoA => CoA + Octa-methyl dotriacontanoic acid (C32:0 with 7 methyl branches) + 2 NADP(+) + CO2 + H2O [cytoplasm]. Genes: mas
- (FASm2602): 2 NADPH + Tri-methyl lignoceric acid + (S)-Methylmalonyl-CoA => CoA + 2 NADP(+) + CO2 + Tetra-methyl hexacosanoate + H2O [cytoplasm]. Genes: mas
- (GND): NADP(+) + 6-phospho-D-gluconate => NADPH + CO2 + D-Ribulose 5-phosphate [cytoplasm]. Genes: gnd2 or gnd1
- (ARGSS): ATP + L-Aspartate + L-Citrulline => diphosphate + AMP + Argininosuccinic acid [cytoplasm]. Genes: argG
- (OCBT): carbamoyl phosphate + L-ornithine <=> phosphate + L-Citrulline [cytoplasm]. Genes: argF
- (DHFS): ATP + 7,8-dihydropteroate + L-Glutamate => ADP + 7,8-dihydrofolate + phosphate [cytoplasm]. Genes: folC
- (AHC): S-adenosyl-L-homocysteine + H2O <=> adenosine + L-Homocysteine [cytoplasm]. Genes: sahH
- (TKT2): beta-D-fructose 6-phosphate + glyceraldehyde 3-phosphate <=> D-erythrose 4-phosphate + D-Xylulose 5-phosphate [cytoplasm]. Genes: tkt
- (PNTK): ATP + (R)-Pantothenate => ADP + (R)-4'-phosphopantothenate [cytoplasm]. Genes: coaA
- (FASm1601): hexadecanoate + 2 NADPH + (S)-Methylmalonyl-CoA => Methyl stearate + CoA + 2 NADP(+) + CO2 + H2O [cytoplasm]. Genes: pks17 and pks8
- (FASm180): 4 malonyl-CoA + 10 NADPH + octanoate + (S)-Methylmalonyl-CoA => 10-methylstearic acid + 5 CoA + 10 NADP(+) + 5 CO2 + 5 H2O [cytoplasm]. Genes: pks17 and pks8
- (UAAGLS1): ATP + UDP-N-acetyl-alpha-D-muramoyl-L-alanyl-D-glutamate + L-Lysine => ADP + UDP-N-acetylmuramoyl-L-alanyl-D-glutamyl-L-lysine + phosphate [cytoplasm]
- (GMT2): 3 GDP-alpha-D-mannose + hexa-arabinofuranoside => 3 GDP + mannose-capped-hexa-arabinofuranoside [cytoplasm]. Genes: ppm1
- (PREPTHS2): 2 malonyl-CoA + 10 NADPH + Phenol palmitic acid ACP + 2 (S)-Methylmalonyl-CoA => 4 CoA + 10 NADP(+) + 2 CO2 + Phenolic phthiocerol precursor bound ACP + 5 H2O [cytoplasm]. Genes: ppsA and ppsB and ppsC and ppsD and ppsE
- (R05224): 2 ATP + Hydrogenobyrinate + 2 L-Glutamine + H2O => 2 ADP + diphosphate + Hydrogenobyrinate a,c diamide + 2 L-Glutamate [cytoplasm]. Genes: cobB
- (ORNTA): 2-oxoglutarate + L-ornithine => L-glutamate 5-semialdehyde + L-Glutamate [cytoplasm]. Genes: Rv2322c and Rv2321c
- (GLNS): ATP + NH4(+) + L-Glutamate => ADP + phosphate + L-Glutamine [cytoplasm]. Genes: glnA2 and glnA1 and glnA4 and glnA3
- (ALAALAD): D-alanyl-D-alanine + H2O => 2 D-Alanine [cytoplasm]. Genes: dacB1
- (FASm2001): 2 NADPH + Di-methyl arachic acid + (S)-Methylmalonyl-CoA => CoA + 2 NADP(+) + CO2 + Tri-methyl behenic acid + H2O [cytoplasm]. Genes: pks17 and pks8
- (SOTA): N(2)-succinyl-L-ornithine + 2-oxoglutarate => N-succinyl-L-glutamate 5-semialdehyde + L-Glutamate [cytoplasm]
- (ALATA_L): 2-oxoglutarate + L-Alanine <=> pyruvate + L-Glutamate [cytoplasm]
- (DHORTS): N-carbamoyl-L-aspartate <=> (S)-Dihydroorotate + H2O [cytoplasm]. Genes: pyrC
- (TRPS2): indole + L-Serine => L-Tryptophan + H2O [cytoplasm]. Genes: trpA and trpB
- (ALAR): D-Alanine <=> L-Alanine [cytoplasm]. Genes: alr
- (MMCD): (S)-Methylmalonyl-CoA => propanoyl-CoA + CO2 [cytoplasm]
- (L_LACD3): MK-8 + L-Lactate => Menaquinol 8 + pyruvate [cytoplasm]. Genes: lldD2
- (SERD_D): D-Serine => pyruvate + NH4(+) [cytoplasm]. Genes: sdaA
- (UAAGDS): ATP + UDP-N-acetyl-alpha-D-muramoyl-L-alanyl-D-glutamate + meso-2,6-Diaminoheptanedioate => ADP + UDP-N-acetyl-alpha-D-muramoyl-L-alanyl-gamma-D-glutamyl-meso-2,6-diaminopimelate + phosphate [cytoplasm]. Genes: murE
- (biomass_Mtb_9_60atp_test_NOF): 0.001211 Acyl phosphatidylinositol mannoside tetra-mannose (tuberculosis) + 0.000731 Arabinan-arabinofuranose-galactofuranosyl(30)-rhamanosyl-N-acetylglucosamyl-undecaprenyl diphosphate (M tb) + 0.00179 PIM2 + 0.005859 Cardiolipin (dihexadecanoyl, dimethylstearoyl) + 0.235152 hexadecanoate + 0.243651 GMP + 0.250951 CMP + 1e-06 (6S)-5,6,7,8-tetrahydrofolate + 0.095802 10-methylstearic acid + 0.01094 (9Z)-hexadecenoate + 0.001274 Di-acyl phosphatidylinositol mannoside di-mannose (tuberculosis) + 0.001498 Iron(III) chelated carboxymycobactin T (R=8 carbon, final carbon is carboxyl group) + 0.001184 Phenolic glycolipid (Mtb) + 0.00581 Phosphatidylglycerol (dimethylstearoyl, C19:0) + 0.001106 Tetramycolyl hexaarabinoside (tdm1 + tdm2 +tre) (Mtb) + 0.0011 Tetramycolyl hexaarabinoside (tdm1 + tdm3 + tre) (Mtb) + 0.001104 Tetramycolyl hexaarabinoside (tdm1 + tdm4 + tre) (Mtb) + 0.001097 Tetramycolyl hexaarabinoside (tdm2 + tdm3 + tre) (Mtb) + 0.000977 Undecaprenyl-diphospho-N-glycolylmuramoyl-(N-acetylglucosamine)-L-ala-D-glu-meso-2,6-diaminopimeloyl-D-ala-D-ala + 0.055474 alpha-D-galactose + 0.095065 D-mannose + 1e-06 alpha-D-glucosamine 6-phosphate + 0.131604 UMP + 0.230181 N-acetyl-alpha-D-glucosamine 1-phosphate + 1e-06 FMN + 0.00797 alpha,alpha-trehalose + 0.002793 UDP-N-acetyl-alpha-D-muramate + 0.009849 (9Z)-octadecenoate + 1e-06 trans,octa-cis-decaprenylphospho-beta-D-ribofuranose 5-phosphate + 1e-06 Decaprenylphosphoryl-beta-D-arabinofuranose + 1e-06 undecaprenyl diphosphate + 1e-06 NAD(+) + 0.006491 alpha,alpha-trehalose 6-phosphate + 1e-06 NADP(+) + 0.139026 AMP + 1e-06 Menaquinol 8 + 1e-06 heme b + 60 ATP + 0.006487 dipalmitoyl phosphatidylglycerol + 0.01885 Peptidoglycan subunit (for Mycobacterium tuberculosis) + 0.002076 Phosphatidylinositol mannoside (tuberculosis) + 0.058352 hexacosanoate + 0.034837 octadecanoate + 0.003653 dTMP + 0.006663 dCMP + 1e-06 riboflavin + 1e-06 Na(+) + 1e-06 7,8-dihydrofolate + 0.015676 eicosanoate + 0.335808 glycine + 0.012193 tetradecanoate + 0.004061 1,2-dihexadecanoyl-sn-glycero-3-phosphoethanolamine + 1e-06 (R)-4'-phosphopantetheine + 0.006474 2-O-sulfo-alpha,alpha-trehalose + 0.003492 dAMP + 0.001488 Acyl phosphatidylinositol mannoside di-mannose (tuberculosis) + 0.003291 Keto mycolate (1 cyclopropanated rings) + 0.006798 1,2-sn-glycerol 3-phosphate + 1e-06 hydroxymethylbilane + 1e-06 quinolinate + 0.000263 Phenol phthiocerol dimycocerosate (Mtb) + 0.011003 mycolate + 0.001681 a 1,2-diacyl-sn-glycero-3-phospho-[alpha-D-6-acyl-mannopyranosyl-(1<->6)-D-myo-inositol] + 0.001335 Acyl phosphatidylinositol mannoside tri-mannose (tuberculosis) + 0.001008 Undecaprenyl-diphospho-N-acetylmuramoyl-(N-acetylglucosamine)-L-alanyl-gamma-D-glutamyl-L-lysyl-D-alanyl-D-alanine + 1e-06 thiamine + 0.00724 1,2-dihexadecanoyl-sn-glycero-3-phosphate + 0.006659 dGMP + 0.000986 Undecaprenyl-diphospho-N-acetylmuramoyl-(N-acetylglucosamine)-L-ala-D-glu-meso-2,6-diaminopimeloyl-D-ala-D-ala + 0.001402 Mycobactin S + 0.003338 Keto mycolate (2 cyclopropanated rings) + 0.003365 Methoxy mycolate (1 cyclopropanated ring) + 0.00784 Methyl behenic acid + 0.01885 Peptidoglycan subunit (for Mycobacterium tuberculosis) + 0.006453 Phenol palmitic acid + 0.00613 Phosphatidylglycerol (hexadecanoyl, methylstearoyl) + 0.001266 Phosphatidylinositol mannoside penta-mannose (tuberculosis) + 0.001403 Phosphatidylinositol mannoside tetra-mannose (tuberculosis) + 0.001573 Phosphatidylinositol mannoside tri-mannose (tuberculosis) + 0.001154 PIM6 + 0.000273 Phthiocerol dimycocerosate A (Mtb) + 0.006407 1,2-sn-glycerol 3-phosphate + 0.001137 sulfolipid I + 0.001176 tetra-acyl trehalose + 0.001008 undecaprenyldiphospho-N-acetyl-(N-acetylglucosaminyl)muramoyl-L-alanyl-D-glutamyl-L-lysyl-D-alanyl-D-alanine + 0.025359 glycerol + 0.001251 Penta-acyl trehalose + 1e-06 K(+) + 0.405957 L-Alanine + 0.120416 L-Arginine + 0.047699 L-Asparagine + 0.120308 L-Aspartate + 0.022 L-Cysteine + 0.163152 D-Glucose + 0.05812 L-Glutamine + 0.090007 L-Glutamate + 0.040617 L-Histidine + 0.087731 L-Isoleucine + 0.204706 L-Leucine + 0.03909 L-Lysine + 0.034889 L-Methionine + 0.048102 L-Phenylalanine + 0.138034 L-Proline + 0.021723 D-Ribose + 0.143397 L-Serine + 0.135712 L-Threonine + 0.020124 L-Tryptophan + 0.031756 L-Tyrosine + 0.205827 L-Valine + 60 H2O => biomass + 60 ADP + 60 phosphate [cytoplasm]
- (GLUSy): 2-oxoglutarate + NADPH + L-Glutamine => NADP(+) + 2 L-Glutamate [cytoplasm]. Genes: gltB and gltD
- (THRS): O-phospho-L-homoserine + H2O => phosphate + L-Threonine [cytoplasm]. Genes: thrC
- (SERAT): acetyl-CoA + L-Serine <=> CoA + O-acetyl-L-serine [cytoplasm]. Genes: cysE
- (P5CR): (S)-1-pyrroline-5-carboxylate + NADPH => NADP(+) + L-Proline [cytoplasm]. Genes: proC
- (ACLS): 2 pyruvate => CO2 + (S)-2-Acetolactate [cytoplasm]. Genes: (ilvB1 and ilvN) or (ilvB2 and ilvN) or (ilvG and ilvN) or (ilvN and ilvX)
- (ARAI): L-Arabinose <=> L-Ribulose [cytoplasm]
- (METS): (6S)-5-methyl-5,6,7,8-tetrahydrofolate + L-Homocysteine => (6S)-5,6,7,8-tetrahydrofolate + L-Methionine [cytoplasm]. Genes: metH
- (RPI): alpha-D-ribofuranose 5-phosphate <=> D-Ribulose 5-phosphate [cytoplasm]. Genes: rpiB
- (ASPO1): O2 + L-Aspartate + H2O => oxaloacetate + NH4(+) + H2O2 [cytoplasm]. Genes: nadB
- (MI1PS): D-glucose 6-phosphate => 1D-myo-Inositol 1-phosphate [cytoplasm]. Genes: ino1
- (SERD_L): L-Serine => pyruvate + NH4(+) [cytoplasm]. Genes: sdaA
- (FASm240): 2 NADPH + Methyl behenic acid + (S)-Methylmalonyl-CoA => CoA + 2 NADP(+) + CO2 + Dimethyl lignoceric acid + H2O [cytoplasm]. Genes: mas
- (AST): succinyl-CoA + L-Arginine => CoA + N(2)-succinyl-L-arginine [cytoplasm]
- (SHCHD3): NAD(+) + Precorrin-2 => NADH + Sirohydrochlorin 2 [cytoplasm]. Genes: cysG
- (SDPTA): 2-oxoglutarate + N-succinyl-(2S,6S)-2,6-diaminopimelate <=> (S)-2-succinylamino-6-oxoheptanedioate + L-Glutamate [cytoplasm]. Genes: dapC
- (PSP_L): O-Phospho-L-serine + H2O => phosphate + L-Serine [cytoplasm]. Genes: serB2 or serB1
- (MI4PP): 1D-myo-Inositol-4-phosphate + H2O => myo-inositol + phosphate [cytoplasm]. Genes: impA
- (PLCD): Phosphatidyl 1D myo inositol + H2O => 1,2-dihexadecanoyl-sn-glycerol + 1D-myo-Inositol 1-phosphate [cytoplasm]. Genes: MTCY28.21c
- (VALTA): 2-oxoglutarate + L-Valine <=> 3-methyl-2-oxobutanoate + L-Glutamate [cytoplasm]. Genes: ilvE
- (FASm280): 2 NADPH + Tri-methyl hexacosanoate + (S)-Methylmalonyl-CoA => CoA + 2 NADP(+) + CO2 + Tetra-methyl octacosanoate + H2O [cytoplasm]. Genes: mas
- (ALAD_L): NAD(+) + L-Alanine + H2O => NADH + pyruvate + NH4(+) [cytoplasm]. Genes: ald
- (THZPSN): ATP + 1-deoxy-D-xylulose 5-phosphate + L-Cysteine + L-Tyrosine => 4-hydroxybenzyl alcohol + diphosphate + AMP + CO2 + 4-methyl-5-(2-phosphooxyethyl)-thiazole + L-Alanine + H2O [cytoplasm]. Genes: thiG
- (GMPS2): XMP + ATP + L-Glutamine + H2O => GMP + diphosphate + AMP + L-Glutamate [cytoplasm]. Genes: guaA
- (IACGAMS): N-acetyl-D-glucosamine + 1D-myo-Inositol 1-phosphate => 1D-myo-inositol 2-acetamido-2-deoxy-alpha-D-glucopyranoside + phosphate [cytoplasm]. Genes: mshA
- (LO): O2 + L-Lactate => CO2 + acetate + H2O [cytoplasm]
- (SGDS): N-succinyl-L-glutamate + H2O => succinate + L-Glutamate [cytoplasm]
- (MMM2r): succinyl-CoA => (R)-Methylmalonyl-CoA [cytoplasm]. Genes: mutA and mutB
- (PSSA180): CDP-1,2-dioctadecanoylglycerol + L-Serine => CMP + Phosphatidylserine (dioctadecanoyl, n-C18:0) [cytoplasm]. Genes: pssA
- (CYSS): hydrogen sulfide + O-acetyl-L-serine => acetate + L-Cysteine [cytoplasm]. Genes: cysK2 or cysK1 or cysM
- (DALAOX): O2 + D-Alanine + H2O => pyruvate + NH4(+) + H2O2 [cytoplasm]. Genes: aao
- (PROD2): FAD + L-Proline => FADH2 + (S)-1-pyrroline-5-carboxylate [cytoplasm]. Genes: Rv1188
- (HCYSMT): S-adenosyl-L-methionine + L-Homocysteine => S-adenosyl-L-homocysteine + L-Methionine [cytoplasm]. Genes: mmuM or hemD
- (ASPO5): fumarate + L-Aspartate => Iminoaspartate + succinate [cytoplasm]. Genes: nadB
